# Cationic antimicrobial peptide (CAMP) resistance - Gibbsiella quercinecans
KEGG pathway gqu01503
Organism: Gibbsiella quercinecans (Prokaryotes > Bacteria > Enterobacteria > Gibbsiella)
Genes are placed on KEGG's reference pathway by orthology. The organism may not use every step.
Class: Human Diseases > Drug resistance: antimicrobial

Interactions and regulation (reference wiring, genes placed by orthology):
* C18G peptide activates AWC35_00890 [phoQ].
* AWC35_00890 [phoQ] activates AWC35_00885 [phoP].
* AWC35_00885 [phoP] induces expression of AWC35_06700 [pagP], AWC35_22965 [arnB], AWC35_22970 [arnC], AWC35_22975 [arnA], arnT and AWC35_22990 [arnE].
* AWC35_24280 [sapA] binds AWC35_24285 [sapB].
* AWC35_24295 [sapD] binds AWC35_24285 [sapB].
* AWC35_24300 [sapF] binds AWC35_24290 [sapC].
* AWC35_02195 [acrA] group (AWC35_02195 [acrA], AWC35_06235 [acrA], AWC35_07505 [acrA], AWC35_15930 [acrA], AWC35_23780 [acrA]) binds AWC35_02200 [acrB] group (AWC35_02200 [acrB], AWC35_06240 [acrB], AWC35_07510 [acrB], AWC35_15935 [acrB], AWC35_23785 [acrB]).
* The complex of AWC35_02195 [acrA] group + AWC35_02200 [acrB] group binds AWC35_15325 [tolC].
* AWC35_16850 [lpxA] activates KDO2-lipid A.

Genes:
* AWC35_16850: acyl-[acyl-carrier-protein]--UDP-N-acetylglucosamine O-acyltransferase [K00677; EC 2.3.1.129]
* AWC35_09440: N-acetylmuramoyl-L-alanine amidase [K01448; EC 3.5.1.28]
* amiC (AWC35_16645): N-acetylmuramoyl-L-alanine amidase [K01448; EC 3.5.1.28]
* AWC35_18750: N-acetylmuramoyl-L-alanine amidase [K01448; EC 3.5.1.28]
* AWC35_02195: efflux transporter periplasmic adaptor subunit [K03585]
* AWC35_06235: efflux transporter periplasmic adaptor subunit [K03585]
* AWC35_07505: efflux transporter periplasmic adaptor subunit [K03585]
* AWC35_15930: hypothetical protein [K03585]
* AWC35_23780: efflux transporter periplasmic adaptor subunit [K03585]
* AWC35_11615: protein disulfide isomerase [K03673; EC 1.8.4.15]
* AWC35_12900: peptidylprolyl isomerase [K03767; EC 5.2.1.8]
* AWC35_08390: serine endoprotease [K04771; EC 3.4.21.107]
* arnT (AWC35_22985): 4-amino-4-deoxy-L-arabinose lipid A transferase [K07264; EC 2.4.2.43]
* AWC35_00890: sensor protein PhoQ [K07637; EC 2.7.13.3]
* cpxA (AWC35_12065): two-component sensor protein [K07640; EC 2.7.13.3]
* AWC35_00885: two-component system response regulator [K07660]
* AWC35_22965: UDP-4-amino-4-deoxy-L-arabinose-oxoglutarate aminotransferase [K07806; EC 2.6.1.87]
* AWC35_22975: UDP-4-amino-4-deoxy-L-arabinose formyltransferase [K10011; EC 2.1.2.13, 1.1.1.305]
* AWC35_22970: undecaprenyl-phosphate 4-deoxy-4-formamido-L-arabinose transferase [K10012; EC 2.4.2.53]
* AWC35_15325: hypothetical protein [K12340]
* AWC35_22990: 4-amino-4-deoxy-L-arabinose-phospho-UDP flippase [K12962]
* AWC35_06700: phospholipid:lipid A palmitoyltransferase [K12973; EC 2.3.1.251]
* AWC35_10925: phosphoethanolamine transferase [K12975; EC 2.7.8.42]
* AWC35_02200: multidrug transporter [K18138]
* AWC35_06240: multidrug transporter [K18138]
* AWC35_07510: multidrug transporter [K18138]
* AWC35_15935: ABC transporter permease [K18138]
* AWC35_23785: multidrug transporter [K18138]
* AWC35_24280: ABC transporter substrate-binding protein [K19226]
* AWC35_24285: peptide ABC transporter permease [K19227]
* AWC35_24290: peptide ABC transporter permease [K19228]
* AWC35_24295: peptide ABC transporter ATP-binding protein [K19229]
* AWC35_24300: peptide ABC transporter ATP-binding protein [K19230]
